Molybdopterin biosynthesis in Stackebrandtia nassauensis DSM 44728

Genome GCF_000024545.1 (Actinomycetota); 10 of 12 orthologous groups present.

- ModA, ABC-type molybdate transport system, periplasmic component (COG0725): SNAS_RS05430 (WP_041624565.1, 241 aa), SNAS_RS07650 (WP_013016828.1, 226 aa)
- ModB, ABC-type molybdate transport system, permease component (COG4149): SNAS_RS05435 (WP_013016381.1, 260 aa)
- MoaA, GTP 3',8-cyclase MoaA (COG2896; EC 4.1.99.22): SNAS_RS01780 (WP_013015644.1, 341 aa), SNAS_RS16265 (WP_013018538.1, 347 aa)
- MoaC, Molybdenum cofactor biosynthesis enzyme MoaC (COG0315; EC 4.6.1.17): SNAS_RS16270 (WP_013018539.1, 166 aa), SNAS_RS31325 (WP_013021520.1, 157 aa)
- MoaE, Molybdopterin synthase catalytic subunit MoaE (COG0314; EC 2.8.1.12): SNAS_RS16275 (WP_013018540.1, 227 aa), SNAS_RS34825 (WP_013021523.1, 137 aa)
- MoaD, Molybdopterin synthase sulfur carrier subunit MoaD (COG1977; EC 2.8.1.12): SNAS_RS01785 (WP_013015645.1, 79 aa), SNAS_RS07585 (WP_013016814.1, 91 aa), SNAS_RS16275 (WP_013018540.1, 227 aa), SNAS_RS21510 (WP_013019579.1, 94 aa)
- MobA, Molybdopterin-guanine dinucleotide biosynthesis protein A (COG0746; EC 2.7.7.77): SNAS_RS01500 (WP_013015588.1, 200 aa)
- ThiF, Molybdopterin biosynthesis adenylyltransferase (COG0476; EC 2.7.7.80): SNAS_RS22695 (WP_013019807.1, 392 aa)
- MoeA, Molybdopterin Mo-transferase (COG0303; EC 2.10.1.1): SNAS_RS31270 (WP_013021509.1, 415 aa), SNAS_RS31335 (WP_013021522.1, 395 aa)
- MoaB, Molybdopterin adenylyltransferase MoaB/MogA (COG0521; EC 2.7.7.75): SNAS_RS31330 (WP_013021521.1, 157 aa)
Not found in this genome: ModC (COG4148), MobB (COG1763)
